Organism: Pseudoalteromonas caenipelagi. Proteins placed by automatic annotation (unreviewed entries).

Sub-pathway: heme O from protoheme
Step 1 of 1: heme o synthase (EC 2.5.1.141). Genes: cyoE (HG263_19815, A0A849VJD0)
  heme b + (2E,6E)-farnesyl diphosphate + H2O = Fe(II)-heme o + diphosphate [RHEA:28070]

Pathway: heme O biosynthesis (porphyrin-containing compound metabolism) in Pseudoalteromonas caenipelagi.
